Chromatin organisation > post-translational histone modification > PRC1 bifunctional histone ubiquitination and methylation reader complex > core components
Prasinoderma coloniale, MapMan bin assignment (PLAZA 5.0)

Identifier: 12.3.6.1
Parent bin: Chromatin organisation > post-translational histone modification > PRC1 bifunctional histone ubiquitination and methylation reader complex
Child terms with annotated genes: Chromatin organisation > post-translational histone modification > PRC1 bifunctional histone ubiquitination and methylation reader complex > core components > LHP1-regulatory component ELP1 (1)

Chromatin organisation > post-translational histone modification > PRC1 bifunctional histone ubiquitination and methylation reader complex > core components > LHP1-regulatory component ELP1 (1):
PRCOL_00001230
